L-proline degradation into L-glutamate in Pseudomonas brassicacearum

Class: Amino-acid degradation. Proteins placed by automatic annotation (unreviewed entries).

Sub-pathway: L-glutamate from L-proline
Step 2 of 2: L-glutamate gamma-semialdehyde dehydrogenase (EC 1.2.1.88); proline dehydrogenase (EC 1.5.5.2). Genes: putA (BK659_04005, A0A423HBS4), putA (BK660_23915, A0A423HWV9)
  L-glutamate 5-semialdehyde + NAD(+) + H2O = L-glutamate + NADH + 2 H(+) [RHEA:30235]
  L-proline + a quinone = (S)-1-pyrroline-5-carboxylate + a quinol + H(+) [RHEA:23784]
